One subsystem of AGORA2 Coprococcus comes ERR1204042, a genome-scale metabolic model of Coprococcus comes ERR1204042, version 2.01: 5 reactions and 9 genes.

reaction | equation | compartment | EC | gene rule | PMID
b-galactosidase | H2O + Lactose -> D-Galactose + D-glucose | cytosol | 3.2.1.23 | ERR1204042.contigs.RAST.CDS.654 or ERR1204042.contigs.RAST.CDS.1655 or ERR1204042.contigs.RAST.CDS.300 or ERR1204042.contigs.RAST.CDS.2773 or ERR1204042.contigs.RAST.CDS.2040 or ERR1204042.contigs.RAST.CDS.1400 | -
Galactokinase | ATP + D-Galactose -> ADP + D-galactopyranose 1-phosphate + H+ | cytosol | 2.7.1.6 | ERR1204042.contigs.RAST.CDS.1355 | -
Galactose-1-Phosphate Uridylyltransferase | D-galactopyranose 1-phosphate + H+ + UTP <-> Diphosphate + UDP-D-galactose(2-) | cytosol | 2.7.7.10, 2.7.7.64 | ERR1204042.contigs.RAST.CDS.1354 | -
UDPglucose 4-Epimerase | UDPglucose <-> UDP-D-galactose(2-) | cytosol | 5.1.3.2 | ERR1204042.contigs.RAST.CDS.2267 | -
UDPglucose-Hexose-1-Phosphate Uridylyltransferase | D-galactopyranose 1-phosphate + UDPglucose <-> D-Glucose 1-phosphate + UDP-D-galactose(2-) | cytosol | 2.7.7.12 | - | -

Subsystem: Galactose metabolism